Acetyl-CoA biosynthesis in Terrilactibacillus tamarindi

Class: Metabolic intermediate biosynthesis. Proteins placed by automatic annotation (unreviewed entries).

Sub-pathway: acetyl-CoA from acetate
Step 1 of 2: acetate kinase (EC 2.7.2.1). Genes: ackA (GMB86_06465, A0A6N8CNF0)
  acetate + ATP = acetyl phosphate + ADP [RHEA:11352]
